Pathway: Riboflavin metabolism - Brucella melitensis bv. 1 16M
KEGG pathway bme00740
Organism: Brucella melitensis bv. 1 16M (Prokaryotes > Bacteria > Alphaproteobacteria > Brucella)
Genes are placed on KEGG's reference pathway by orthology. The organism may not use every step.
Class: Metabolism > Metabolism of cofactors and vitamins

## Riboflavin biosynthesis, plants and bacteria, GTP => riboflavin/FMN/FAD (module M00125, partly present)
1. GTP => 2,5-Diamino-6-(5-phospho-D-ribosylamino)pyrimidin-4(3H)-one. GTP + 4 H2O <=> Formate + 2,5-Diamino-6-(5-phospho-D-ribosylamino)pyrimidin-4(3H)-one + 2 Orthophosphate (R00425, EC 3.5.4.25). Catalysed by 3,4-dihydroxy 2-butanone 4-phosphate synthase / GTP cyclohydrolase II: BMEI1505.
2. 2,5-Diamino-6-(5-phospho-D-ribosylamino)pyrimidin-4(3H)-one => 5-Amino-6-(5'-phosphoribosylamino)uracil. 2,5-Diamino-6-(5-phospho-D-ribosylamino)pyrimidin-4(3H)-one + H2O <=> 5-Amino-6-(5'-phosphoribosylamino)uracil + Ammonia (R03459, EC 3.5.4.26). Catalysed by diaminohydroxyphosphoribosylaminopyrimidine deaminase / 5-amino-6-(5-phosphoribosylamino)uracil reductase: BMEI1189.
3. 5-Amino-6-(5'-phosphoribosylamino)uracil => 5-Amino-6-(5'-phospho-D-ribitylamino)uracil. 5-Amino-6-(5'-phospho-D-ribitylamino)uracil + NADP+ <=> 5-Amino-6-(5'-phosphoribosylamino)uracil + NADPH + H+ (R03458, EC 1.1.1.193). Catalysed by diaminohydroxyphosphoribosylaminopyrimidine deaminase / 5-amino-6-(5-phosphoribosylamino)uracil reductase: BMEI1189.
4. 5-Amino-6-(5'-phospho-D-ribitylamino)uracil => 5-Amino-6-(1-D-ribitylamino)uracil. Reaction R07280. No gene is listed for this step.
5. New starting compound: D-Ribulose 5-phosphate => L-3,4-Dihydroxybutan-2-one 4-phosphate. D-Ribulose 5-phosphate <=> L-3,4-Dihydroxybutan-2-one 4-phosphate + Formate (R07281, EC 4.1.99.12). Catalysed by 3,4-dihydroxy 2-butanone 4-phosphate synthase / GTP cyclohydrolase II: BMEI1505.
6. 5-Amino-6-(1-D-ribitylamino)uracil + L-3,4-Dihydroxybutan-2-one 4-phosphate => 6,7-Dimethyl-8-(D-ribityl)lumazine. 5-Amino-6-(1-D-ribitylamino)uracil + L-3,4-Dihydroxybutan-2-one 4-phosphate <=> 6,7-Dimethyl-8-(D-ribityl)lumazine + 2 H2O + Orthophosphate (R04457, EC 2.5.1.78). Catalysed by 6,7-dimethyl-8-ribityllumazine synthase: BMEI1187, BMEII0589.
7. 6,7-Dimethyl-8-(D-ribityl)lumazine => Riboflavin. 2 6,7-Dimethyl-8-(D-ribityl)lumazine <=> Riboflavin + 5-Amino-6-(1-D-ribitylamino)uracil (R00066, EC 2.5.1.9). Catalysed by riboflavin synthase: BMEI1188.
8. Riboflavin => FMN. ATP + Riboflavin <=> ADP + FMN (R00549, EC 2.7.1.26). Catalysed by riboflavin kinase / FMN adenylyltransferase: BMEII1044.
9. FMN => FAD. ATP + FMN <=> Diphosphate + FAD (R00161, EC 2.7.7.2). Catalysed by riboflavin kinase / FMN adenylyltransferase: BMEII1044.

## Further reactions
Reduced FMN => Dimethylbenzimidazole. Reduced FMN + Oxygen <=> Dimethylbenzimidazole + D-Erythrose 4-phosphate + H2O (R09083, EC 1.13.11.79). Catalysed by 5,6-dimethylbenzimidazole synthase: BMEII0246.
Dimethylallyl phosphate + Reduced FMN => Prenylated FMNH2. Dimethylallyl phosphate + Reduced FMN <=> Prenylated FMNH2 + Orthophosphate (R11225, EC 2.5.1.129). Catalysed by flavin prenyltransferase: BMEII0956.
